Coenzyme F0 biosynthesis in Mycobacterium asiaticum

Class: Cofactor biosynthesis. Proteins placed by automatic annotation (unreviewed entries).

Member: 5-amino-6-(D-ribitylamino)uracil--L-tyrosine 4-hydroxyphenyl transferase (EC 2.5.1.147); 7,8-didemethyl-8-hydroxy-5-deazariboflavin synthase (EC 4.3.1.32). Genes: fbiC (A5636_08805, A0A1A3MVB8)
  5-amino-6-(D-ribitylamino)uracil + L-tyrosine + S-adenosyl-L-methionine = 5-amino-5-(4-hydroxybenzyl)-6-(D-ribitylimino)-5,6-dihydrouracil + 2-iminoacetate + 5'-deoxyadenosine + L-methionine + H(+) [RHEA:55200]
  5-amino-5-(4-hydroxybenzyl)-6-(D-ribitylimino)-5,6-dihydrouracil + S-adenosyl-L-methionine = 7,8-didemethyl-8-hydroxy-5-deazariboflavin + 5'-deoxyadenosine + L-methionine + NH4(+) + H(+) [RHEA:55204]
